# Amino acid metabolism > biosynthesis > aspartate family > aspartate-derived amino acids > methionine > salvage pathway > methylthioribose kinase (MTK)

Organism: Malus domestica
Source: MapMan bin assignment (PLAZA 5.0)

Genes assigned to this bin (3):
- MD10G1098200
- MD10G1098700
- MD10G1147300

Identifier: 4.1.2.2.6.4.2
Parent bin: Amino acid metabolism > biosynthesis > aspartate family > aspartate-derived amino acids > methionine > salvage pathway
